A KEGG organism pathway
Organism: Tsuneonella dongtanensis (Prokaryotes > Bacteria > Alphaproteobacteria > Tsuneonella)
The steps and any description are KEGG's general ones. This genome's genes are matched to them by orthology.

Reactions:
- 1,3,4,6-Tetrachloro-1,4-cyclohexadiene => 2,4,5-Trichloro-2,5-cyclohexadiene-1-ol. 1,3,4,6-Tetrachloro-1,4-cyclohexadiene + H2O <=> 2,4,5-Trichloro-2,5-cyclohexadiene-1-ol + Hydrochloric acid (R05369, EC 3.8.1.5). Catalysed by haloalkane dehalogenase: dhmA (A6F68_01339), dhaAF (A6F68_02625).
- 2,4,5-Trichloro-2,5-cyclohexadiene-1-ol => 2,5-Dichloro-2,5-cyclohexadiene-1,4-diol. 2,4,5-Trichloro-2,5-cyclohexadiene-1-ol + H2O <=> 2,5-Dichloro-2,5-cyclohexadiene-1,4-diol + Hydrochloric acid (R05370, EC 3.8.1.5). Catalysed by haloalkane dehalogenase: dhmA, dhaAF.
- 2,5-Dichloro-carboxymethylenebut-2-en-4-olide => 2,5-Dichloro-4-oxohex-2-enedioate. 2,5-Dichloro-carboxymethylenebut-2-en-4-olide + H2O <=> 2,5-Dichloro-4-oxohex-2-enedioate (R06835, EC 3.1.1.45). Catalysed by carboxymethylenebutenolidase: A6F68_00781, clcD (A6F68_00477).
- Chloroacetic acid => Glycolate. Chloroacetic acid + H2O <=> Glycolate + Hydrochloric acid (R05287, EC 3.8.1.2). Catalysed by 2-haloacid dehalogenase: gph_1 (A6F68_00026).
- cis-2-Chloro-4-carboxymethylenebut-2-en-1,4-olide => 2-Chloromaleylacetate. cis-2-Chloro-4-carboxymethylenebut-2-en-1,4-olide + H2O <=> 2-Chloromaleylacetate (R05511, EC 3.1.1.45). Catalysed by carboxymethylenebutenolidase: A6F68_00781, clcD.
- trans-4-Carboxymethylenebut-2-en-4-olide => 2-Maleylacetate. trans-4-Carboxymethylenebut-2-en-4-olide + H2O <=> 2-Maleylacetate (R06838, EC 3.1.1.45). Catalysed by carboxymethylenebutenolidase: A6F68_00781, clcD.
- cis-4-Carboxymethylenebut-2-en-4-olide => 2-Maleylacetate. cis-4-Carboxymethylenebut-2-en-4-olide + H2O <=> 2-Maleylacetate (R03893, EC 3.1.1.45). Catalysed by carboxymethylenebutenolidase: A6F68_00781, clcD.
- Protoanemonin => cis-Acetylacrylate. Protoanemonin + H2O <=> cis-Acetylacrylate (R05510, EC 3.1.1.45). Catalysed by carboxymethylenebutenolidase: A6F68_00781, clcD.
- beta-1,2,3,4,5,6-Hexachlorocyclohexane => beta-2,3,4,5,6-Pentachlorocyclohexanol. beta-1,2,3,4,5,6-Hexachlorocyclohexane + H2O <=> beta-2,3,4,5,6-Pentachlorocyclohexanol + Hydrochloric acid (R07669, EC 3.8.1.5). Catalysed by haloalkane dehalogenase: dhmA, dhaAF.
- beta-2,3,4,5,6-Pentachlorocyclohexanol => beta-2,3,5,6-Tetrachloro-1,4-cyclohexanediol. beta-2,3,4,5,6-Pentachlorocyclohexanol + H2O <=> beta-2,3,5,6-Tetrachloro-1,4-cyclohexanediol + Hydrochloric acid (R07670, EC 3.8.1.5). Catalysed by haloalkane dehalogenase: dhmA, dhaAF.
- 2,3,5-Trichlorodienelactone => 2,3,5-Trichloromaleylacetate. 2,3,5-Trichlorodienelactone + H2O <=> 2,3,5-Trichloromaleylacetate (R09136, EC 3.1.1.45). Catalysed by carboxymethylenebutenolidase: A6F68_00781, clcD.

Name of this pathway: Chlorocyclohexane and chlorobenzene degradation - Tsuneonella dongtanensis
KEGG pathway ado00361
Class: Metabolism > Xenobiotics biodegradation and metabolism
